3-deoxy-D-manno-octulosonate biosynthesis in Isosphaera pallida ATCC 43644

Class: Carbohydrate biosynthesis. Proteins placed by automatic annotation (unreviewed entries).

Sub-pathway: 3-deoxy-D-manno-octulosonate from D-ribulose 5-phosphate
Step 2 of 3: 3-deoxy-8-phosphooctulonate synthase (EC 2.5.1.55). Genes: kdsA (Isop_2040, E8R3N5)
  D-arabinose 5-phosphate + phosphoenolpyruvate + H2O = 3-deoxy-alpha-D-manno-2-octulosonate-8-phosphate + phosphate [RHEA:14053]
